CTP biosynthesis via de novo pathway in Marivita hallyeonensis

Class: Pyrimidine metabolism. Proteins placed by automatic annotation (unreviewed entries).

Sub-pathway: UDP from UMP (UMPK route)
Step 1 of 1: UMP kinase (EC 2.7.4.22). Genes: pyrH (SAMN05443551_2886, A0A1M5VI99)
  UMP + ATP = UDP + ADP [RHEA:24400]

Sub-pathway: CTP from UDP
Step 2 of 2: CTP synthase (glutamine hydrolyzing) (EC 6.3.4.2). Genes: pyrG (SAMN05443551_3304, A0A1M5W8L8)
  UTP + L-glutamine + ATP + H2O = CTP + L-glutamate + ADP + phosphate + 2 H(+) [RHEA:26426]
  UTP + NH4(+) + ATP = CTP + ADP + phosphate + 2 H(+) [RHEA:16597]
  L-glutamine + H2O = L-glutamate + NH4(+) [RHEA:15889]
